A KEGG organism pathway
Organism: Geobacillus kaustophilus (Prokaryotes > Bacteria > Bacilli > Geobacillus)
Projected from a reference pathway through KEGG orthologs, so not all of it need apply to this organism.

Reactions:
* 2-Oxo-3-hydroxy-4-phosphobutanoate <=> O-Phospho-4-hydroxy-L-threonine. O-Phospho-4-hydroxy-L-threonine + 2-Oxoglutarate <=> 2-Oxo-3-hydroxy-4-phosphobutanoate + L-Glutamate (R05085, EC 2.6.1.52). Catalysed by phosphoserine aminotransferase: GK0649.
* D-Ribose 5-phosphate + D-Glyceraldehyde 3-phosphate + L-Glutamine => Pyridoxal phosphate. D-Ribose 5-phosphate + D-Glyceraldehyde 3-phosphate + L-Glutamine <=> Pyridoxal phosphate + L-Glutamate + 3 H2O + Orthophosphate (R10089, EC 4.3.3.6). Catalysed by pyridoxal 5'-phosphate synthase pdxS subunit: GK0011; pyridoxal 5'-phosphate synthase pdxT subunit: GK0012.
* O-Phospho-4-hydroxy-L-threonine => 4-Hydroxy-L-threonine. O-Phospho-4-hydroxy-L-threonine + H2O <=> 4-Hydroxy-L-threonine + Orthophosphate (R05086, EC 4.2.3.1). Catalysed by threonine synthase: GK1761, GK2963.
* Pyridoxal => Pyridoxal phosphate. ATP + Pyridoxal <=> ADP + Pyridoxal phosphate (R00174, EC 2.7.1.35). Catalysed by pyridoxine kinase: GK3450.
* Pyridoxine => Pyridoxine phosphate. ATP + Pyridoxine <=> ADP + Pyridoxine phosphate (R01909, EC 2.7.1.35). Catalysed by pyridoxine kinase: GK3450.
* Pyridoxamine => Pyridoxamine phosphate. ATP + Pyridoxamine <=> ADP + Pyridoxamine phosphate (R02493, EC 2.7.1.35). Catalysed by pyridoxine kinase: GK3450.

This pathway is Vitamin B6 metabolism - Geobacillus kaustophilus.
KEGG pathway gka00750
Class: Metabolism > Metabolism of cofactors and vitamins

Modules complete in this genome:
* Pyridoxal phosphate biosynthesis, R5P + glyceraldehyde-3P + glutamine => pyridoxal-P (M00916)
